FAD biosynthesis in Xenorhabdus beddingii

Class: Cofactor biosynthesis. Proteins placed by automatic annotation (unreviewed entries).

Sub-pathway: FAD from FMN
Step 1 of 1: FAD synthase (EC 2.7.7.2); riboflavin kinase (EC 2.7.1.26). Genes: Xbed_00680 (A0A1Y2SUB5)
  FMN + ATP + H(+) = FAD + diphosphate [RHEA:17237]
  riboflavin + ATP = FMN + ADP + H(+) [RHEA:14357]
